Pathway: Glycerolipid metabolism - Candidatus Pantoea soli
KEGG pathway pdis00561
Organism: Candidatus Pantoea soli (Prokaryotes > Bacteria > Enterobacteria > Pantoea)
Projected from a reference pathway through KEGG orthologs, so not all of it need apply to this organism.
Class: Metabolism > Lipid metabolism

Reactions:
sn-Glycerol 3-phosphate => 1-Acyl-sn-glycerol 3-phosphate. sn-Glycerol 3-phosphate + Acyl-CoA <=> 1-Acyl-sn-glycerol 3-phosphate + CoA (R00851, EC 2.3.1.15). Catalysed by glycerol-3-phosphate O-acyltransferase: plsB (D8B20_01405).
1-Acyl-sn-glycerol 3-phosphate => Phosphatidate. Phosphatidate + CoA <=> 1-Acyl-sn-glycerol 3-phosphate + Acyl-CoA (R02241, EC 2.3.1.51). Catalysed by 1-acyl-sn-glycerol-3-phosphate acyltransferase: D8B20_14660.
Glycerol => sn-Glycerol 3-phosphate. ATP + Glycerol <=> ADP + sn-Glycerol 3-phosphate (R00847, EC 2.7.1.30). Catalysed by glycerol kinase: glpK (D8B20_16825).
Acyl phosphate + sn-Glycerol 3-phosphate => 1-Acyl-sn-glycerol 3-phosphate. Acyl phosphate + sn-Glycerol 3-phosphate <=> 1-Acyl-sn-glycerol 3-phosphate + Orthophosphate (R12241, EC 2.3.1.275). Catalysed by acyl phosphate:glycerol-3-phosphate acyltransferase: plsY (D8B20_14815).
1,2-Diacyl-sn-glycerol => Phosphatidate. ATP + 1,2-Diacyl-sn-glycerol <=> ADP + Phosphatidate (R02240, EC 2.7.1.107). Catalysed by diacylglycerol kinase (ATP): D8B20_01410.
Glycerone => Glycerone phosphate. ATP + Glycerone <=> ADP + Glycerone phosphate (R01011, EC 2.7.1.29). Catalysed by glycerone kinase: D8B20_01645.
D-Glycerate => 2-Phospho-D-glycerate. D-Glycerate + ATP <=> 2-Phospho-D-glycerate + ADP (R08572, EC 2.7.1.165). Catalysed by glycerate 2-kinase: D8B20_13645.
Glycerol <=> D-Glyceraldehyde. Glycerol + NADP+ <=> D-Glyceraldehyde + NADPH + H+ (R01041, EC 1.1.1.2). Catalysed by alcohol dehydrogenase (NADP+): D8B20_01490, D8B20_17595.
Acyl-[acyl-carrier protein] => Acyl phosphate. Acyl-[acyl-carrier protein] + Orthophosphate <=> Acyl phosphate + Acyl-carrier protein (R12240, EC 2.3.1.274). Catalysed by phosphate acyltransferase: plsX (D8B20_06920).
